Membrane bioenergetics in Mycobacterium salmoniphilum D16Q15
Subsystem of EMBL GEMs Mycobacterium salmoniphilum D16Q15, a genome-scale metabolic model of Mycobacterium salmoniphilum D16Q15. It holds 3 reactions and 2 genes.
The model file names no subsystems; reactions are grouped by the subsystem or pathway that their identifiers have in BiGG, VMH, KEGG or MetaCyc, so a group may be only a fragment of its pathway.

1. FMN reductase  NADPH dependent
   FMN + H+ + Nicotinamide adenine dinucleotide phosphate - reduced -> Nicotinamide adenine dinucleotide phosphate + Flavin mononucleotide reduced  (cytosol)

2. NADH dehydrogenase  Menaquinone 7  no proton
   H+ + Nicotinamide adenine dinucleotide - reduced + Menaquinone 7 -> Nicotinamide adenine dinucleotide + Menaquinol 7  (cytosol)
   Genes: WP_078325053.1 or WP_099051817.1

3. Nitrate reductase
   2 H+ [cytosol] + Nitrate [cytosol] + Menaquinol 7 [cytosol] -> H2O [cytosol] + Nitrite [cytosol] + 2 H+ [extracellular space] + Menaquinone 7 [cytosol]